L-isoleucine biosynthesis in Bifidobacterium felsineum

Class: Amino-acid biosynthesis. Proteins placed by automatic annotation (unreviewed entries).

Sub-pathway: 2-oxobutanoate from L-threonine
Step 1 of 1: threonine ammonia-lyase (EC 4.3.1.19). Genes: CSQ86_09200 (A0A2M9HI43)
  L-threonine = 2-oxobutanoate + NH4(+) [RHEA:22108]

Sub-pathway: L-isoleucine from 2-oxobutanoate
Step 1 of 4: acetolactate synthase (EC 2.2.1.6). Genes: CSQ86_08090 (A0A2M9HIM0), CSQ86_08095 (A0A2M9HIM9)
  2 pyruvate + H(+) = (2S)-2-acetolactate + CO2 [RHEA:25249]
Step 2 of 4: ketol-acid reductoisomerase (NADP(+)) (EC 1.1.1.86); ketol-acid reductoisomerase [NAD(P)(+)] (EC 1.1.1.383). Genes: ilvC (CSQ86_00755, A0A2M9HLF7), ilvC (CSQ86_00760, A0A2M9HLJ6)
  (2R)-2,3-dihydroxy-3-methylbutanoate + NADP(+) = (2S)-2-acetolactate + NADPH + H(+) [RHEA:22068]
  (2R,3R)-2,3-dihydroxy-3-methylpentanoate + NADP(+) = (S)-2-ethyl-2-hydroxy-3-oxobutanoate + NADPH + H(+) [RHEA:13493]
Step 3 of 4: dihydroxy-acid dehydratase (EC 4.2.1.9). Genes: ilvD (CSQ86_03100, A0A2M9HMI2)
  (2R,3R)-2,3-dihydroxy-3-methylpentanoate = (S)-3-methyl-2-oxopentanoate + H2O [RHEA:27694]
  (2R)-2,3-dihydroxy-3-methylbutanoate = 3-methyl-2-oxobutanoate + H2O [RHEA:24809]
Step 4 of 4: branched-chain-amino-acid transaminase (EC 2.6.1.42). Genes: CSQ86_05445 (A0A2M9HKI3)
  L-leucine + 2-oxoglutarate = 4-methyl-2-oxopentanoate + L-glutamate [RHEA:18321]
  L-isoleucine + 2-oxoglutarate = (S)-3-methyl-2-oxopentanoate + L-glutamate [RHEA:24801]
  L-valine + 2-oxoglutarate = 3-methyl-2-oxobutanoate + L-glutamate [RHEA:24813]
